Organism: Alkalisalibacterium limincola. Proteins placed by automatic annotation (unreviewed entries).

Sub-pathway: L-threonine from L-aspartate
Step 2 of 5: aspartate-semialdehyde dehydrogenase (EC 1.2.1.11). Genes: asd (FU658_09215, A0A5C8KQR7)
  L-aspartate 4-semialdehyde + phosphate + NADP(+) = 4-phospho-L-aspartate + NADPH + H(+) [RHEA:24284]

Pathway: L-threonine biosynthesis (amino-acid biosynthesis) in Alkalisalibacterium limincola.
